Pathway: Aminobenzoate degradation - Kluyvera cryocrescens
KEGG pathway kcy00627
Organism: Kluyvera cryocrescens (Prokaryotes > Bacteria > Enterobacteria > Kluyvera)
Genes are placed on KEGG's reference pathway by orthology. The organism may not use every step.
Class: Metabolism > Xenobiotics biodegradation and metabolism

Reactions:
  Benzoyl phosphate => Benzoate. Benzoyl phosphate + H2O <=> Benzoate + Orthophosphate (R01421, EC 3.6.1.7). Catalysed by acylphosphatase: yccX (RIN60_15005).
  4-Hydroxybenzaldehyde => 4-Hydroxybenzoate. 4-Hydroxybenzaldehyde + NAD+ + H2O <=> 4-Hydroxybenzoate + NADH + H+ (R01293, EC 1.2.1.28). Catalysed by benzaldehyde dehydrogenase (NAD): RIN60_11985.
  Benzaldehyde => Benzoate. Benzaldehyde + NAD+ + H2O <=> Benzoate + NADH + H+ (R01419, EC 1.2.1.28). Catalysed by benzaldehyde dehydrogenase (NAD): RIN60_11985.
  Phenol => 4-Hydroxybenzoate. 4-Hydroxybenzoate <=> Phenol + CO2 (R01238, EC 4.1.1.61). Catalysed by vanillate/4-hydroxybenzoate decarboxylase subunit C: RIN60_04860; flavin prenyltransferase: RIN60_04095, RIN60_04855, RIN60_07115; vanillate/4-hydroxybenzoate decarboxylase subunit D: RIN60_04865.
  Crotonoyl-CoA => (S)-3-Hydroxybutanoyl-CoA. (S)-3-Hydroxybutanoyl-CoA <=> Crotonoyl-CoA + H2O (R03026, EC 4.2.1.17). Catalysed by enoyl-CoA hydratase: paaF (RIN60_11675).
  Benzamide => Benzoate. Benzamide + H2O <=> Benzoate + Ammonia (R05590, EC 3.5.1.4). Catalysed by amidase: RIN60_09545.
  Gallate => 1,2,3-Trihydroxybenzene. Gallate <=> 1,2,3-Trihydroxybenzene + CO2 (R03247, EC 4.1.1.59). Catalysed by gallate decarboxylase subunit C: RIN60_04100.
